Regulon: Bostr.25993s0559 targets
Species: Boechera stricta
Database: PlantRegMap
Method: promoter scan with the factor's binding motif, no further support

Genes with the motif in their promoter (159):
Bostr.10273s0208 Bostr.26959s0243 Bostr.0556s0686 Bostr.26959s0006 Bostr.28625s0102 Bostr.26675s0312 Bostr.3148s0108 Bostr.6864s0032 Bostr.18473s0177 Bostr.18351s0126 Bostr.30275s0072 Bostr.7903s0081 Bostr.0556s0295 Bostr.7867s0591 Bostr.26833s0732 Bostr.7867s0566 Bostr.13129s0089 Bostr.26527s0471 Bostr.25219s0059 Bostr.7867s1517 Bostr.2983s0107 Bostr.28625s0212 Bostr.29827s0218 Bostr.23794s0221 Bostr.0597s0208
Bostr.0556s0231 Bostr.10040s0181 Bostr.7867s1296 Bostr.0556s0460 Bostr.22252s0138 Bostr.25542s0223 Bostr.7903s0066 Bostr.7128s0156 Bostr.26675s0313 Bostr.13129s0504 Bostr.26833s0529 Bostr.0556s0443 Bostr.1460s0159 Bostr.30275s0487 Bostr.26527s0180 Bostr.7903s0148 Bostr.15774s0012 Bostr.7867s0171 Bostr.25993s0496 Bostr.15697s0182 Bostr.20311s0001 Bostr.29505s0018 Bostr.23794s0761 Bostr.11568s0006 Bostr.13158s0021
Bostr.23794s0583 Bostr.10689s0077 Bostr.2902s0130 Bostr.0556s0191 Bostr.26527s0029 Bostr.7128s0679 Bostr.7867s0990 Bostr.3148s0254 Bostr.13158s0128 Bostr.11568s0055 Bostr.0124s0185 Bostr.19424s0269 Bostr.25463s0120 Bostr.13129s0116 Bostr.1460s0104 Bostr.20129s0448 Bostr.7867s1338 Bostr.26833s0016 Bostr.18473s0219 Bostr.19046s0065 Bostr.26527s0181 Bostr.10273s0418 Bostr.13129s0263 Bostr.19424s0612 Bostr.25463s0352
Bostr.22252s0069 Bostr.13129s0411 Bostr.7200s0144 Bostr.13671s0072 Bostr.26833s0183 Bostr.7128s0689 Bostr.19424s0432 Bostr.18473s0133 Bostr.7128s0145 Bostr.29044s0088 Bostr.28625s0004 Bostr.2021s0107 Bostr.7128s0058 Bostr.13671s0060 Bostr.23794s0050 Bostr.26833s0238 Bostr.30057s0052 Bostr.11793s0050 Bostr.18473s0285 Bostr.22252s0106 Bostr.7867s0516 Bostr.24513s0208 Bostr.11793s0051 Bostr.22252s0141 Bostr.10199s0138
Bostr.10199s0014 Bostr.10040s0040 Bostr.25993s0299 Bostr.3148s0109 Bostr.27895s0132 Bostr.20055s0101 Bostr.10199s0145 Bostr.30275s0222 Bostr.7128s0146 Bostr.13129s0038 Bostr.20055s0036 Bostr.6864s0162 Bostr.18351s0335 Bostr.21554s0005 Bostr.22252s0284 Bostr.11793s0022 Bostr.26833s0242 Bostr.25993s0354 Bostr.26959s0233 Bostr.2570s0166 Bostr.22252s0313 Bostr.2902s0227 Bostr.12302s0032 Bostr.7200s0012 Bostr.30275s0138
Bostr.22157s0075 Bostr.26959s0427 Bostr.7305s0050 Bostr.23794s0874 Bostr.20129s0487 Bostr.15697s0320 Bostr.7128s0056 Bostr.7200s0013 Bostr.2902s0018 Bostr.30275s0109 Bostr.0556s0137 Bostr.29827s0200 Bostr.7867s0740 Bostr.24513s0145 Bostr.7128s0231 Bostr.19424s1141 Bostr.0556s0141 Bostr.0556s0484 Bostr.7867s0789 Bostr.25993s0353 Bostr.10689s0121 Bostr.20129s0429 Bostr.13175s0019 Bostr.6864s0228 Bostr.13671s0073
Bostr.15697s0026 Bostr.19424s1154 Bostr.0568s0186 Bostr.25570s0003 Bostr.23794s0133 Bostr.13158s0308 Bostr.13129s0170 Bostr.11793s0023 Bostr.28625s0003
